Pathway: Propanoate metabolism - Sporomusa sphaeroides
KEGG pathway ssph00640
Organism: Sporomusa sphaeroides (Prokaryotes > Bacteria > other Bacillota > Sporomusa)
The steps and any description are KEGG's general ones. This genome's genes are matched to them by orthology.
Class: Metabolism > Carbohydrate metabolism

Propanoyl-CoA metabolism, propanoyl-CoA => succinyl-CoA (module M00741, partly present):
(1) Propanoyl-CoA => (S)-Methylmalonyl-CoA. Reaction R01859. No gene is listed for this step.
(2) (S)-Methylmalonyl-CoA <=> (R)-Methylmalonyl-CoA. (R)-Methylmalonyl-CoA <=> (S)-Methylmalonyl-CoA (R02765, EC 5.1.99.1). Catalysed by methylmalonyl-CoA/ethylmalonyl-CoA epimerase: epi (SPSPH_014530).
(3) (R)-Methylmalonyl-CoA <=> Succinyl-CoA (R00833, EC 5.4.99.2). Catalysed by methylmalonyl-CoA mutase, N-terminal domain: bhbA (SPSPH_014500); methylmalonyl-CoA mutase, C-terminal domain: mcm (SPSPH_014510).

Further reactions:
- Propanoyl-CoA <=> Propenoyl-CoA. Electron-transferring flavoprotein + Propanoyl-CoA <=> Reduced electron-transferring flavoprotein + Propenoyl-CoA (R04432, EC 1.3.8.1). Catalysed by butyryl-CoA dehydrogenase: bcd (SPSPH_001540), SPSPH_007530, SPSPH_041870.
- (Z)-But-2-ene-1,2,3-tricarboxylate <=> (2S,3R)-3-Hydroxybutane-1,2,3-tricarboxylate. (2S,3R)-3-Hydroxybutane-1,2,3-tricarboxylate <=> (Z)-But-2-ene-1,2,3-tricarboxylate + H2O (R04425, EC 4.2.1.99). Catalysed by aconitate hydratase A / 2-methylisocitrate dehydratase: leuC_2 (SPSPH_040010).
- Propanoyl-CoA => 2-Oxobutanoate. 2 Oxidized ferredoxin + 2-Oxobutanoate + CoA <=> 2 Reduced ferredoxin + Propanoyl-CoA + CO2 + 2 H+ (R01199, EC 1.2.7.1). Catalysed by pyruvate ferredoxin oxidoreductase delta subunit: SPSPH_012450.
- Propanoyl phosphate <=> Propanoyl-CoA. Propanoyl-CoA + Orthophosphate <=> Propanoyl phosphate + CoA (R00921, EC 2.3.1.8). Catalysed by putative phosphotransacetylase: pduL_1 (SPSPH_010770), pduL_2 (SPSPH_021230).
- 2-Oxobutanoate <=> Propanoyl-CoA. 2-Oxobutanoate + CoA <=> Propanoyl-CoA + Formate (R06987, EC 2.3.1.54). Catalysed by formate C-acetyltransferase: pflB (SPSPH_034330).
- Enzyme N6-(dihydrolipoyl)lysine => Enzyme N6-(lipoyl)lysine. Enzyme N6-(dihydrolipoyl)lysine + NAD+ <=> Enzyme N6-(lipoyl)lysine + NADH + H+ (R07618, EC 1.8.1.4). Catalysed by dihydrolipoyl dehydrogenase: pdhD (SPSPH_023930).
- Propanoate <=> Propanoyl-CoA. Acetyl-CoA + Propanoate <=> Acetate + Propanoyl-CoA (R00928, EC 2.8.3.1). Catalysed by propionate CoA-transferase: carA_1 (SPSPH_001560), carA_3 (SPSPH_027140), ydiF (SPSPH_041930).
- Propanoate <=> Propanoyl phosphate. ATP + Propanoate <=> ADP + Propanoyl phosphate (R01353, EC 2.7.2.1). Catalysed by acetate kinase: ackA (SPSPH_016700).
- beta-Alanine <=> 3-Oxopropanoate. beta-Alanine + 2-Oxoglutarate <=> 3-Oxopropanoate + L-Glutamate (R00908, EC 2.6.1.19). Catalysed by 4-aminobutyrate aminotransferase: argD_2 (SPSPH_022970), davT (SPSPH_025750).
- Succinate <=> Succinyl-CoA. ATP + Succinate + CoA <=> ADP + Orthophosphate + Succinyl-CoA (R00405, EC 6.2.1.5). Catalysed by succinyl-CoA synthetase alpha subunit: sucD (SPSPH_040100).
- 2-Hydroxybutanoic acid <=> 2-Oxobutanoate. 2-Hydroxybutanoic acid + NAD+ <=> 2-Oxobutanoate + NADH + H+ (R01000, EC 1.1.1.27). Catalysed by L-lactate dehydrogenase: ldh (SPSPH_011130).
- Glycerone phosphate => Methylglyoxal. Glycerone phosphate <=> Methylglyoxal + Orthophosphate (R01016, EC 4.2.3.3). Catalysed by methylglyoxal synthase: mgsA (SPSPH_042590).
- Hydroxyacetone => Propane-1,2-diol. Propane-1,2-diol + NAD+ <=> Hydroxyacetone + NADH + H+ (R10717, EC 1.1.1.6). Catalysed by glycerol dehydrogenase: dhaD_1 (SPSPH_041760).
- (S)-Lactaldehyde <=> Methylglyoxal. (S)-Lactaldehyde + NAD+ <=> Methylglyoxal + NADH + H+ (R10715, EC 1.1.1.6). Catalysed by glycerol dehydrogenase: dhaD_1.
- Propane-1,2-diol => Propanal. Propane-1,2-diol <=> Propanal + H2O (R02376, EC 4.2.1.28). Catalysed by propanediol dehydratase large subunit: dhaB (SPSPH_010700); propanediol dehydratase medium subunit: pduD (SPSPH_010710).
- Propanal => Propanoyl-CoA. Propanal + NAD+ + CoA <=> Propanoyl-CoA + NADH + H+ (R09097, EC 1.2.1.87). Catalysed by propionaldehyde dehydrogenase: adhE_2 (SPSPH_010810).
- (S)-Lactate <=> Lactoyl-CoA. Lactoyl-CoA + Propanoate <=> (S)-Lactate + Propanoyl-CoA (R01449, EC 2.8.3.1). Catalysed by propionate CoA-transferase: carA_1, carA_3, ydiF.
